Priestia megaterium 10
======================

Carbohydrate-active enzymes of this genome, by CAZy family (locus or protein name [GenBank protein]).
Taxonomy ID: 1404
Lineage: cellular organisms; Bacteria; Bacillati; Bacillota; Bacilli; Caryophanales; Bacillaceae; Priestia
Glycoside Hydrolases (GH) in 41 proteins; GlycosylTransferases (GT) in 39 proteins; Polysaccharide Lyases (PL) in 1 proteins; Carbohydrate Esterases (CE) in 12 proteins; Carbohydrate-Binding Modules (CBM) in 28 proteins

GH1 (2): AB0764_07010 [XDK76285.1]; AB0764_15280 (BglA) [XDK73149.1]
GH2 (1): AB0764_09240 [XDK76706.1]
GH4 (3): AB0764_12325 [XDK72578.1]; AB0764_03775 [XDK75670.1]; AB0764_02565 [XDK75436.1]
GH13 (5): AB0764_05850 [XDK76067.1]; AB0764_24790 [XDK74924.1]; AB0764_03490 (TreC) [XDK75613.1]; AB0764_01975 [XDK75324.1]; AB0764_10865 [XDK77015.1]
GH14+CBM20 (1): AB0764_00430 [XDK75067.1]
GH23 (1): AB0764_02315 [XDK75389.1]
GH25 (3): AB0764_10545 [XDK76953.1]; AB0764_09970 [XDK76842.1]; AB0764_12540 [XDK77355.1]
GH28 (1): AB0764_07890 [XDK76450.1]
GH31 (2): AB0764_16725 [XDK73407.1]; AB0764_15615 [XDK73212.1]
GH32 (4): AB0764_16530 [XDK77377.1]; AB0764_17790 [XDK73606.1]; AB0764_06415 [XDK76172.1]; AB0764_06555 [XDK77309.1]
GH32+CBM66+CBM66+CBM38+GH32+CBM66 (1): AB0764_06595 [XDK76205.1]
GH36 (2): AB0764_00940 [XDK75146.1]; AB0764_16815 [XDK73423.1]
GH42 (2): AB0764_07190 [XDK76319.1]; AB0764_07895 [XDK76451.1]
GH57+GT4 (1): AB0764_21095 [XDK74242.1]
GH68 (2): AB0764_06565 [XDK76199.1]; AB0764_06410 [XDK76171.1]
GH170 (2): AB0764_03790 [XDK75673.1]; AB0764_03135 [XDK75545.1]
GH176 (1): AB0764_18170 [XDK73677.1]
GHnc (1): AB0764_04375 (fragment) [XDK75787.1]
GT1 (3): AB0764_14150 [XDK72928.1]; AB0764_14790 [XDK73053.1]; AB0764_06175 [XDK76126.1]
GT2 (12): AB0764_08395 [XDK76547.1]; AB0764_13365 [XDK72775.1]; AB0764_04180 [XDK75751.1]; AB0764_04320 [XDK75776.1]; AB0764_04280 [XDK75768.1]; AB0764_15420 [XDK73174.1]; AB0764_03390 [XDK75593.1]; AB0764_24680 [XDK74904.1]; AB0764_08935 [XDK76648.1]; AB0764_18995 [XDK73839.1]; AB0764_18365 [XDK73715.1]; AB0764_17660 (PgaC) [XDK73581.1]
GT2+GT2 (2): AB0764_17925 [XDK73631.1]; AB0764_17915 [XDK73629.1]
GT4 (5): AB0764_05595 (BshA) [XDK76018.1]; AB0764_24675 [XDK74903.1]; AB0764_04295 (Cps2T) [XDK75771.1]; AB0764_04290 [XDK75770.1]; AB0764_22845 [XDK74574.1]
GT5 (1): AB0764_23025 (GlgA) [XDK74608.1]
GT26 (1): AB0764_24215 [XDK74814.1]
GT28 (3): AB0764_13445 [XDK72791.1]; AB0764_13765 (fragment) [XDK72852.1]; AB0764_23700 [XDK74716.1]
GT35 (1): AB0764_23020 [XDK74607.1]
GT51 (4): AB0764_24545 [XDK74877.1]; AB0764_05670 [XDK76033.1]; AB0764_13465 [XDK72795.1]; AB0764_01665 [XDK75284.1]
GT119 (5): AB0764_13145 [XDK72731.1]; AB0764_15710 [XDK73229.1]; AB0764_19920 (SpovE) [XDK74014.1]; AB0764_05500 [XDK76000.1]; AB0764_18615 [XDK73765.1]
GT128 (1): AB0764_04285 [XDK75769.1]
PL9 (1): AB0764_07245 (fragment) [XDK76329.1]
CE4 (9): AB0764_08155 [XDK76501.1]; AB0764_00590 (PdaA) [XDK75098.1]; AB0764_15415 [XDK73173.1]; AB0764_13455 [XDK72793.1]; AB0764_17650 (IcaB) [XDK73579.1]; AB0764_08225 [XDK76515.1]; AB0764_19250 [XDK73885.1]; AB0764_17965 [XDK73639.1]; AB0764_08440 [XDK76556.1]
CE9 (1): AB0764_04535 (NagA) [XDK75817.1]
CE14 (1): AB0764_05590 (Bshb1) [XDK76017.1]
CEnc (1): AB0764_16365 [XDK73344.1]
CBM41+CBM41+CBM48+GH13 (1): AB0764_08470 (PulA) [XDK77322.1]
CBM50 (10): AB0764_05090 [XDK75920.1]; AB0764_09115 [XDK76683.1]; AB0764_05250 [XDK75951.1]; AB0764_21945 (SpoviD) [XDK74400.1]; AB0764_13430 [XDK72788.1]; AB0764_21790 (SafA) [XDK74369.1]; AB0764_12085 [XDK77252.1]; AB0764_19010 [XDK73842.1]; AB0764_20365 [XDK74102.1]; AB0764_18435 (SafA) [XDK73729.1]
CBM50+CBM50 (4): AB0764_01040 [XDK75162.1]; AB0764_14540 [XDK73004.1]; AB0764_13435 [XDK72789.1]; AB0764_14305 [XDK72958.1]
CBM50+CBM50+CBM50 (2): AB0764_24240 [XDK74819.1]; AB0764_09795 [XDK76808.1]
CBM50+CBM50+GH18 (3): AB0764_06170 [XDK76125.1]; AB0764_07170 [XDK76315.1]; AB0764_25110 [XDK74976.1]
CBM68+CBM48+GH13 (1): AB0764_22735 (PulA) [XDK74552.1]
CBMnc (1): AB0764_02480 [XDK75421.1]
CBMnc+GH13 (1): AB0764_23040 (GlgB) [XDK74611.1]